Organism: Gleimia hominis UMB0859, genome GCF_002871945.2 (Actinomycetota); 8 of 11 orthologous groups of one pathway present.

- Cdd, Cytidine deaminase (COG0295; EC 3.5.4.5): CJ187_RS01105 (WP_102216133.1, 177 aa)
- SsnA, Cytosine deaminase (COG0402; EC 3.5.4.1): CJ187_RS05735 (WP_102216678.1, 425 aa)
- Upp, Uracil phosphoribosyltransferase (COG0035; EC 2.4.2.9): CJ187_RS07035 (WP_102216870.1, 212 aa)
- Udk, Uridine kinase (COG0572; EC 2.7.1.48): CJ187_RS00130 (WP_146003072.1, 239 aa), CJ187_RS03790 (WP_102215682.1, 209 aa)
- DeoA, Thymidine phosphorylase (COG0213; EC 2.4.2.4): CJ187_RS01110 (WP_102216132.1, 428 aa)
- NrdB, Ribonucleotide reductase beta subunit (COG0208; EC 1.17.4.1): CJ187_RS08335 (WP_102216498.1, 319 aa), CJ187_RS08640 (WP_102216451.1, 348 aa)
- NrdA, Ribonucleotide reductase alpha subunit (COG0209; EC 1.17.4.1): CJ187_RS07925 (WP_102217029.1, 718 aa)
- Tdk, Thymidine kinase (COG1435; EC 2.7.1.21): CJ187_RS02725 (WP_102215858.1, 208 aa)
Not found in this genome: PyrR (COG2065), Udp (COG2820), URH1 (COG1957)

Pathway or system: Pyrimidine salvage.
